Pathway: Carotenoid biosynthesis - Micromonospora terminaliae
KEGG pathway mtem00906
Organism: Micromonospora terminaliae (Prokaryotes > Bacteria > Actinomycetota > Micromonospora)
The steps and any description are KEGG's general ones. This genome's genes are matched to them by orthology.
Class: Metabolism > Metabolism of terpenoids and polyketides

Lycopene biosynthesis, geranylgeranyl-PP => lycopene (module M00097, complete in this genome):
(1) Geranylgeranyl diphosphate => Prephytoene diphosphate. 2 Geranylgeranyl diphosphate <=> Diphosphate + Prephytoene diphosphate (R02065, EC 2.5.1.32). Catalysed by 15-cis-phytoene synthase: GCE86_26780.
(2) Prephytoene diphosphate => 15-cis-Phytoene. Prephytoene diphosphate <=> Diphosphate + 15-cis-Phytoene (R04218, EC 2.5.1.32). Catalysed by 15-cis-phytoene synthase: GCE86_26780.
(3) 15-cis-Phytoene => 15,9'-dicis-Phytofluene. Reaction R09653. No gene is listed for this step.
(4) 15,9'-dicis-Phytofluene => 9,15,9'-tricis-zeta-Carotene. Reaction R09654. No gene is listed for this step.
(5) 9,15,9'-tricis-zeta-Carotene => 9,9'-dicis-zeta-Carotene. Reaction R09655. No gene is listed for this step.
(6) 9,9'-dicis-zeta-Carotene => 7,9,9'-tricis-Neurosporene. Reaction R09656. No gene is listed for this step.
(7) 7,9,9'-tricis-Neurosporene => 7,9,7',9'-tetracis-Lycopene. Reaction R09658. No gene is listed for this step.
(8) 7,9,7',9'-tetracis-Lycopene => Lycopene. Reaction R07512. No gene is listed for this step.
(9) From the product of step 2: 15-cis-Phytoene => all-trans-Phytofluene. 15-cis-Phytoene + Acceptor <=> all-trans-Phytofluene + Reduced acceptor (R09692, EC 1.3.99.28, 1.3.99.29, 1.3.99.31). Catalysed by phytoene desaturase: crtI (GCE86_26770).
(10) all-trans-Phytofluene => all-trans-zeta-Carotene. all-trans-Phytofluene + Acceptor <=> all-trans-zeta-Carotene + Reduced acceptor (R04787, EC 1.3.99.28, 1.3.99.29, 1.3.99.31). Catalysed by phytoene desaturase: crtI.
(11) all-trans-zeta-Carotene => all-trans-Neurosporene. all-trans-zeta-Carotene + Reduced acceptor + Oxygen <=> all-trans-Neurosporene + 2 H2O + Acceptor (R04798, EC 1.3.99.26, 1.3.99.28, 1.3.99.31). Catalysed by phytoene desaturase: crtI.
(12) all-trans-Neurosporene => Lycopene. all-trans-Neurosporene + Reduced acceptor + Oxygen <=> Lycopene + Acceptor + 2 H2O (R04800, EC 1.3.99.26, 1.3.99.31). Catalysed by phytoene desaturase: crtI.

Zeaxanthin biosynthesis, lycopene => beta-carotene => zeaxanthin (module M01045, partly present):
(1) Lycopene <=> gamma-Carotene (R05341, EC 5.5.1.19). Catalysed by lycopene beta-cyclase: GCE86_11745.
(2) gamma-Carotene <=> beta-Carotene (R03824, EC 5.5.1.19). Catalysed by lycopene beta-cyclase: GCE86_11745.
(3) beta-Carotene => beta-Cryptoxanthin. Reaction R07558. No gene is listed for this step.
(4) beta-Cryptoxanthin => Zeaxanthin. Reaction R07559. No gene is listed for this step.

Further reactions:
delta-Carotene <=> alpha-Carotene (R06962, EC 5.5.1.19). Catalysed by lycopene beta-cyclase: GCE86_11745.
Prephytoene diphosphate => 15-cis-Phytoene. Prephytoene diphosphate <=> all-trans-Phytoene + Diphosphate (R07270, EC 2.5.1.32). Catalysed by 15-cis-phytoene synthase: GCE86_26780.
all-trans-Neurosporene <=> beta-Zeacarotene (R04801, EC 5.5.1.19). Catalysed by lycopene beta-cyclase: GCE86_11745.
beta-Zeacarotene <=> 7,8-Dihydro-beta-carotene (R07856, EC 5.5.1.19). Catalysed by lycopene beta-cyclase: GCE86_11745.
gamma-Carotene => Chlorobactene. gamma-Carotene + 2 Acceptor <=> Chlorobactene + 2 Reduced acceptor (R07541, EC 1.3.99.39). Catalysed by carotenoid phi-ring synthase / carotenoid chi-ring synthase: GCE86_23580.
beta-Carotene => beta-Isorenieratene. beta-Carotene + 2 Acceptor <=> beta-Isorenieratene + 2 Reduced acceptor (R07857, EC 1.3.99.39). Catalysed by carotenoid phi-ring synthase / carotenoid chi-ring synthase: GCE86_23580.
beta-Isorenieratene => Isorenieratene. beta-Isorenieratene + 2 Acceptor <=> Isorenieratene + 2 Reduced acceptor (R07858, EC 1.3.99.39). Catalysed by carotenoid phi-ring synthase / carotenoid chi-ring synthase: GCE86_23580.

Modules complete in this genome:
Lycopene biosynthesis, geranylgeranyl-PP => lycopene (M00097)
